Cell wall organisation > lignin > monolignol biosynthesis > Cyt-P450 hydroxylase scaffold protein (MSBP)
Triticum dicoccoides, MapMan bin assignment (PLAZA 5.0)

Identifier: 21.6.1.9
Parent bin: Cell wall organisation > lignin > monolignol biosynthesis

Genes assigned to this bin (12):
LOC119285548, TRIDC4BG044520, TRIDC1BG031940, LOC119270888, TRIDC6AG053300, TRIDC6BG062030, TRIDC4AG006640, TRIDC6AG036370, TRIDC6BG043270, LOC119290670, TRIDC1AG026430, LOC119335539
